Cell division > meiotic recombination > meiotic crossover > FANCM-MHF DNA remodeling complex > DNA translocase component FANCM
Arabidopsis thaliana, MapMan bin assignment (MapMan store resource 532)

Identifier: 13.3.5.4.1
Parent bin: Cell division > meiotic recombination > meiotic crossover > FANCM-MHF DNA remodeling complex

Genes assigned to this bin (1):
- FANCM (DEAD/DEAH box RNA helicase family protein)
